Fumigatus_GEM (panAsp-GEM): Fructose and mannose metabolism
Organism: Aspergillus fumigatus
27 reactions and 58 genes.
The model file names no subsystems; reactions are grouped by the subsystem or pathway that their identifiers have in BiGG, VMH, KEGG or MetaCyc, so a group may be only a fragment of its pathway.

1. D-mannose aldose-ketose-isomerase, EC 5.3.1.7
   D-Mannose ⇌ D-fructose  (cytoplasm)
   Rhea 22607; KEGG R00877

2. ATP:D-glyceraldehyde 3-phosphotransferase, EC 2.7.1.28
   D-glyceraldehyde + ATP → D-glyceraldehyde 3-phosphate + ADP  (cytoplasm)
   Genes: AFUA_5G12690
   Rhea 13944; KEGG R01059; MetaNetX MNXR104940

3. [1,4-(N-Acetyl-beta-D-glucosaminyl)]n glycanohydrolase, EC 3.2.1.14
   chitin → 2-Acetamido-2-deoxy-D-glucose  (extracellular)
   Genes: AFUA_6G13720 or AFUA_3G07110 or AFUA_8G01410 or AFUA_7G08490 or AFUA_5G03850 or AFUA_6G09780 or AFUA_3G11280 or AFUA_1G02800 or AFUA_5G01400 or AFUA_5G03960 or AFUA_5G03530 or AFUA_5G06840 or AFUA_8G00700 or AFUA_1G00310 or AFUA_3G07160 or AFUA_7G05140 or AFUA_6G09310 or AFUA_5G03760
   KEGG R01206

4. ITP:D-mannose 6-phosphotransferase, EC 2.7.1.1
   ITP + D-Mannose → D-mannose 6-phosphate + IDP  (cytoplasm)
   Genes: AFUA_7G04040 or AFUA_6G03980 or AFUA_2G00450 or AFUA_2G16330 or AFUA_6G02230 or AFUA_2G05910
   KEGG R01327; MetaNetX MNXR105328

5. ITP:D-mannose 6-phosphotransferase, EC 2.7.1.1
   D-Mannose + ITP → D-mannose 6-phosphate + IDP  (mitochondrion)
   Genes: AFUA_7G04040 or AFUA_6G03980 or AFUA_2G00450 or AFUA_2G16330 or AFUA_6G02230 or AFUA_2G05910
   KEGG R01327; MetaNetX MNXR105328

6. dATP:D-mannose 6-phosphotransferase, EC 2.7.1.1
   dATP + D-Mannose → dADP + D-mannose 6-phosphate  (cytoplasm)
   Genes: AFUA_7G04040 or AFUA_6G03980 or AFUA_2G00450 or AFUA_2G16330 or AFUA_6G02230 or AFUA_2G05910
   KEGG R01330; MetaNetX MNXR105329

7. dATP:D-mannose 6-phosphotransferase, EC 2.7.1.1
   dATP + D-Mannose → dADP + D-mannose 6-phosphate  (mitochondrion)
   Genes: AFUA_7G04040 or AFUA_6G03980 or AFUA_2G00450 or AFUA_2G16330 or AFUA_6G02230 or AFUA_2G05910
   KEGG R01330; MetaNetX MNXR105329

8. formamide hydro-lyase (cyanide-forming), EC 4.2.1.66
   CN- + H2O → formamide  (nucleus)
   Genes: AFUA_2G17500
   Rhea 21723; KEGG R01408

9. formamide hydro-lyase (cyanide-forming), EC 4.2.1.66
   CN- + H2O → formamide  (cytoplasm)
   Genes: AFUA_2G17500
   Rhea 21723; KEGG R01408

10. D-Glucitol:NADP+ 1-oxidoreductase, EC 1.1.1.21
   D-Sorbitol + NADP(+) ⇌ NADPH + alpha-D-glucose  (cytoplasm)
   KEGG R01787

11. beta-D-glucosaminide glucosaminohydrolase, EC 3.2.1.165
   3 D-glucosamine ⇌ D-Glucosaminide + 2 H2O  (cytoplasm)
   Genes: AFUA_4G00390
   KEGG R01966

12. L-rhamno-1,4-lactone lactonohydrolase, EC 3.1.1.65
   L-rhamnono-1,4-lactone + H2O ⇌ L-rhamnonate  (cytoplasm)
   Genes: AFUA_7G04370
   Rhea 10291; KEGG R03772

13. L-Rhamnonate hydro-lyase, EC 4.2.1.90
   L-rhamnonate → 2-keto-3-deoxy-L-rhamnonate + H2O  (mitochondrion)
   Genes: AFUA_7G04350
   Rhea 23083; KEGG R03774

14. R-nitrile:glutathione R-transferase, EC 2.5.1.18
   nitrile + glutathione ⇌ hydrogen cyanide + R-S-Glutathione  (cytoplasm)
   Genes: AFUA_7G05500 or AFUA_4G14530 or AFUA_3G10830 or AFUA_8G02500 or AFUA_1G17010 or AFUA_6G00760
   KEGG R08511

15. R-nitrile:glutathione R-transferase, EC 2.5.1.18
   nitrile + glutathione ⇌ hydrogen cyanide + R-S-Glutathione  (mitochondrion)
   Genes: AFUA_6G03390 or AFUA_1G01370 or AFUA_2G08370 or AFUA_2G00590 or AFUA_2G17300
   KEGG R08511

16. 1,4-beta-D-Mannooligosaccharide mannohydrolase, EC 3.2.1.25
   1,4-beta-D-Mannooligosaccharide ⇌ D-Mannose  (extracellular)
   Genes: AFUA_7G01320 or AFUA_6G08840
   KEGG R08614

17. beta-D-mannan hydrolases, EC 3.2.1.25, 3.2.1.78
   1,4-beta-D-mannan + H2O ⇌ 2 B00001 + D-Mannose  (extracellular)
   Genes: AFUA_7G01070 or AFUA_8G07030 or AFUA_6G08840
   KEGG R01332

18. D-fructose 1-phosphate D-glyceraldehyde-3-phosphate-lyase, EC 4.1.2.13
   D-glyceraldehyde + Glycerone phosphate → D-fructose 1-phosphate  (cytoplasm)
   Genes: AFUA_3G11690 or AFUA_5G10290
   Rhea 30854; KEGG R02568; MetaNetX MNXR99460

19. D-Glucitol:NAD+ 2-oxidoreductase, EC 1.1.1.14
   NAD(+) + D-Sorbitol → NADH + D-fructose  (cytoplasm)
   Genes: AFUA_1G11020 or AFUA_1G11030 or AFUA_1G14390 or AFUA_1G16270 or AFUA_3G01490 or AFUA_8G02000
   Rhea 33034; KEGG R00875; MetaNetX MNXR104283

20. GTP:alpha-D-mannose-1-phosphate guanylyltransferase, EC 2.7.7.13
   GTP + D-mannose 1-phosphate → GDP-mannose + diphosphate  (cytoplasm)
   Genes: AFUA_6G07620 or AFUA_4G11510
   Rhea 15232; KEGG R00885; MetaNetX MNXR101375

21. beta-D-Fructose 1,6-bisphosphate 1-phosphohydrolase, EC 3.1.3.11
   phosphate + beta-D-fructofuranose 6-phosphate → beta-D-Fructose 1,6-bisphosphate + H2O  (cytoplasm)
   Genes: AFUA_4G11310
   KEGG R04780

22. ATP:D-fructose-6-phosphate 2-phosphotransferase, EC 2.7.1.105
   ATP + beta-D-fructofuranose 6-phosphate ⇌ beta-D-fructose 2,6-bisphosphate + ADP  (nucleus)
   Genes: AFUA_1G07220 or AFUA_6G05100 or AFUA_7G05800
   Rhea 15656; KEGG R02732; MetaNetX MNXR102508

23. D-Fructose-2,6-bisphosphate 2-phosphohydrolase, EC 3.1.3.46
   beta-D-fructose 2,6-bisphosphate + H2O → beta-D-fructofuranose 6-phosphate + phosphate  (nucleus)
   Genes: AFUA_6G05100 or AFUA_7G05800
   KEGG R02731; MetaNetX MNXR99466

24. ATP:D-fructose-6-phosphate 2-phosphotransferase, EC 2.7.1.105
   ATP + beta-D-fructofuranose 6-phosphate ⇌ beta-D-fructose 2,6-bisphosphate + ADP  (cytoplasm)
   Genes: AFUA_1G07220 or AFUA_6G05100 or AFUA_7G05800
   Rhea 15656; KEGG R02732; MetaNetX MNXR102508

25. D-Fructose-2,6-bisphosphate 2-phosphohydrolase, EC 3.1.3.46
   beta-D-fructose 2,6-bisphosphate + H2O → phosphate + beta-D-fructofuranose 6-phosphate  (cytoplasm)
   Genes: AFUA_6G05100 or AFUA_7G05800
   KEGG R02731; MetaNetX MNXR99466

26. ATP:D-fructose-6-phosphate 2-phosphotransferase, EC 2.7.1.105
   ATP + beta-D-fructofuranose 6-phosphate ⇌ beta-D-fructose 2,6-bisphosphate + ADP  (mitochondrion)
   Genes: AFUA_1G07220 or AFUA_6G05100 or AFUA_7G05800
   Rhea 15656; KEGG R02732; MetaNetX MNXR102508

27. D-Fructose-2,6-bisphosphate 2-phosphohydrolase, EC 3.1.3.46
   beta-D-fructose 2,6-bisphosphate + H2O → phosphate + beta-D-fructofuranose 6-phosphate  (mitochondrion)
   Genes: AFUA_6G05100 or AFUA_7G05800
   KEGG R02731; MetaNetX MNXR99466